Organism: Spirodela polyrhiza
Source: MapMan bin assignment (PLAZA 5.0)

Feruroyl-coenzyme A transferase (2):
Spipo9G0059300, Spipo4G0058100

MapMan bin: Cell wall organisation > cutin and suberin > alkyl-hydrocinnamate biosynthesis
Identifier: 21.9.2
Parent bin: Cell wall organisation > cutin and suberin
Child terms with annotated genes: Cell wall organisation > cutin and suberin > alkyl-hydrocinnamate biosynthesis > feruroyl-coenzyme A transferase (2)
